# Cytoskeleton organisation > actin and tubulin folding > CCT chaperonin folding complex

Organism: Arabidopsis thaliana
Source: MapMan bin assignment (PLAZA 5.0)

Cytoskeleton organisation > actin and tubulin folding > CCT chaperonin folding complex > subunit alpha (CCT1) (1):
TCP-1

Cytoskeleton organisation > actin and tubulin folding > CCT chaperonin folding complex > subunit beta (CCT2) (1):
AT5G20890

Cytoskeleton organisation > actin and tubulin folding > CCT chaperonin folding complex > subunit gamma (CCT3) (1):
AT5G26360

Cytoskeleton organisation > actin and tubulin folding > CCT chaperonin folding complex > subunit delta (CCT4) (1):
- AT3G18190 (TCP-1/cpn60 chaperonin family protein)

Cytoskeleton organisation > actin and tubulin folding > CCT chaperonin folding complex > subunit epsilon (CCT5) (1):
- AT1G24510 (TCP-1/cpn60 chaperonin family protein)

Cytoskeleton organisation > actin and tubulin folding > CCT chaperonin folding complex > subunit zeta (CCT6) (2):
- AT3G02530 (TCP-1/cpn60 chaperonin family protein)
- AT5G16070 (TCP-1/cpn60 chaperonin family protein)

Cytoskeleton organisation > actin and tubulin folding > CCT chaperonin folding complex > subunit eta (CCT7) (1):
AT3G11830

Cytoskeleton organisation > actin and tubulin folding > CCT chaperonin folding complex > subunit theta (CCT8) (1):
- AT3G03960 (TCP-1/cpn60 chaperonin family protein)

Identifier: 20.3.1
Parent bin: Cytoskeleton organisation > actin and tubulin folding
Child terms with annotated genes: Cytoskeleton organisation > actin and tubulin folding > CCT chaperonin folding complex > subunit alpha (CCT1) (1); Cytoskeleton organisation > actin and tubulin folding > CCT chaperonin folding complex > subunit beta (CCT2) (1); Cytoskeleton organisation > actin and tubulin folding > CCT chaperonin folding complex > subunit gamma (CCT3) (1); Cytoskeleton organisation > actin and tubulin folding > CCT chaperonin folding complex > subunit delta (CCT4) (1); Cytoskeleton organisation > actin and tubulin folding > CCT chaperonin folding complex > subunit epsilon (CCT5) (1); Cytoskeleton organisation > actin and tubulin folding > CCT chaperonin folding complex > subunit zeta (CCT6) (2); Cytoskeleton organisation > actin and tubulin folding > CCT chaperonin folding complex > subunit eta (CCT7) (1); Cytoskeleton organisation > actin and tubulin folding > CCT chaperonin folding complex > subunit theta (CCT8) (1)
